Organism: Kaistia hirudinis. Proteins placed by automatic annotation (unreviewed entries).

Sub-pathway: malonyl-CoA from acetyl-CoA
Step 1 of 1: biotin carboxylase (EC 6.3.4.14). Genes: GGR25_000148 (A0A840AFJ3)
  N(6)-biotinyl-L-lysyl-[protein] + hydrogencarbonate + ATP = N(6)-carboxybiotinyl-L-lysyl-[protein] + ADP + phosphate + H(+) [RHEA:13501]
Step 1 of 1: acetyl-CoA carboxytransferase (EC 2.1.3.15). Genes: accD (GGR25_002297, A0A840AQB8), accA (GGR25_002957, A0A840AS97)
  N(6)-carboxybiotinyl-L-lysyl-[protein] + acetyl-CoA = N(6)-biotinyl-L-lysyl-[protein] + malonyl-CoA [RHEA:54728]

Pathway: malonyl-CoA biosynthesis (lipid metabolism) in Kaistia hirudinis.
